MapMan bin: RNA homeostasis > post-transcriptional regulator activities > other posttranscriptional regulator activities > RGG-type post-transcriptional regulator *(RGG)
Species: Solanum tuberosum
Database: MapMan bin assignment (Mercator4 v7, UniTato)
Identifier: 16.6.5.1
Parent bin: RNA homeostasis > post-transcriptional regulator activities > other posttranscriptional regulator activities

Genes assigned to this bin (4):
- Soltu.DM.01G030830
- Soltu.DM.08G000990
- Soltu.DM.08G001000
- Soltu.DM.08G001010
